Biotin biosynthesis in Saccharothrix syringae

Class: Cofactor biosynthesis. Proteins placed by automatic annotation (unreviewed entries).

Sub-pathway: 7,8-diaminononanoate from 8-amino-7-oxononanoate (SAM route)
Step 1 of 1: adenosylmethionine--8-amino-7-oxononanoate transaminase (EC 2.6.1.62). Genes: bioA (EKG83_38625, A0A5Q0HFH8)
  (8S)-8-amino-7-oxononanoate + S-adenosyl-L-methionine = S-adenosyl-4-methylsulfanyl-2-oxobutanoate + (7R,8S)-7,8-diammoniononanoate [RHEA:16861]

Sub-pathway: biotin from 7,8-diaminononanoate
Step 1 of 2: dethiobiotin synthase (EC 6.3.3.3). Genes: bioD (EKG83_38610, A0A5Q0H8K1)
  (7R,8S)-7,8-diammoniononanoate + CO2 + ATP = (4R,5S)-dethiobiotin + ADP + phosphate + 3 H(+) [RHEA:15805]
Step 2 of 2: biotin synthase (EC 2.8.1.6). Genes: bioB (EKG83_38605, A0A5Q0H8K5)
  (4R,5S)-dethiobiotin + (sulfur carrier)-SH + 2 reduced [2Fe-2S]-[ferredoxin] + 2 S-adenosyl-L-methionine = (sulfur carrier)-H + biotin + 2 5'-deoxyadenosine + 2 L-methionine + 2 oxidized [2Fe-2S]-[ferredoxin] [RHEA:22060]
